EMBL GEMs Streptomyces turgidiscabies Car8: Phosphate and sulfur
Organism: Streptomyces turgidiscabies Car8
7 reactions and 1 gene.
The model file names no subsystems; reactions are grouped by the subsystem or pathway that their identifiers have in BiGG, VMH, KEGG or MetaCyc, so a group may be only a fragment of its pathway.

reaction | equation | compartment | EC | gene rule | PMID
FDMO1: FMN dependent monooxygenase  ethanesulfonate | O2 + Ethanesulfonate + Flavin mononucleotide reduced -> Acetaldehyde + FMN + H+ + H2O + Sulfite | cytosol | - | PV735_RS40995 | -
FDMO_1: FmnRD dependent monooxygenase  methanesulfonate | Methanesulfonate + O2 + Flavin mononucleotide reduced -> Formaldehyde + FMN + H+ + H2O + Sulfite | cytosol | - | PV735_RS40995 | -
FDMO2_1: FMN dependent monooxygenase  butanesulfonate | O2 + Butanesulfonate + Flavin mononucleotide reduced -> Butanal + FMN + H+ + H2O + Sulfite | cytosol | - | PV735_RS40995 | -
FDMO3_1: FMN dependent monooxygenase  hexanesulfonate | O2 + Flavin mononucleotide reduced + Hexanesulfonate -> FMN + H+ + H2O + Sulfite + Hexanal | cytosol | - | PV735_RS40995 | -
FDMO4_1: FMN dependent monooxygenase  taurine | O2 + Taurine + Flavin mononucleotide reduced -> FMN + H+ + H2O + Sulfite + Aminoacetaldehyde | cytosol | - | PV735_RS40995 | -
FDMO5_1: FMN dependent monooxygenase  sulfoacetate | O2 + Flavin mononucleotide reduced + Sulfoacetate -> FMN + Glyoxylate + H+ + H2O + Sulfite | cytosol | - | PV735_RS40995 | -
FDMO6_1: FMN dependent monooxygenase  isethionate | O2 + Flavin mononucleotide reduced + Isethionate -> FMN + Glycolaldehyde + H+ + H2O + Sulfite | cytosol | - | PV735_RS40995 | -